Biotin biosynthesis in Escherichia coli O83:H1 str. NRG 857C

Class: Cofactor biosynthesis. Proteins placed by automatic annotation (unreviewed entries).

Sub-pathway: 7,8-diaminononanoate from 8-amino-7-oxononanoate (SAM route)
Step 1 of 1: adenosylmethionine--8-amino-7-oxononanoate transaminase (EC 2.6.1.62). Genes: bioA (NRG857_03445, A0A0H3EF35)
  (8S)-8-amino-7-oxononanoate + S-adenosyl-L-methionine = S-adenosyl-4-methylsulfanyl-2-oxobutanoate + (7R,8S)-7,8-diammoniononanoate [RHEA:16861]

Sub-pathway: biotin from 7,8-diaminononanoate
Step 1 of 2: dethiobiotin synthase (EC 6.3.3.3). Genes: bioD (NRG857_07980, A0A0H3EH75), bioD (NRG857_03465, A0A0H3EHA5)
  (7R,8S)-7,8-diammoniononanoate + CO2 + ATP = (4R,5S)-dethiobiotin + ADP + phosphate + 3 H(+) [RHEA:15805]
Step 2 of 2: biotin synthase (EC 2.8.1.6). Genes: bioB (NRG857_03450, A0A0H3EES9)
  (4R,5S)-dethiobiotin + (sulfur carrier)-SH + 2 reduced [2Fe-2S]-[ferredoxin] + 2 S-adenosyl-L-methionine = (sulfur carrier)-H + biotin + 2 5'-deoxyadenosine + 2 L-methionine + 2 oxidized [2Fe-2S]-[ferredoxin] [RHEA:22060]

Not placed at a step:
Member: enoyl-[acyl-carrier-protein] reductase (NADH) (EC 1.3.1.9). Genes: NRG857_06625 (A0A0H3EJ87)
  a 2,3-saturated acyl-[ACP] + NAD(+) = a (2E)-enoyl-[ACP] + NADH + H(+) [RHEA:10240]
Member: malonyl-[acyl-carrier protein] O-methyltransferase (EC 2.1.1.197). Genes: bioC (NRG857_03460, A0A0H3EGF9)
  malonyl-[ACP] + S-adenosyl-L-methionine = malonyl-[ACP] methyl ester + S-adenosyl-L-homocysteine [RHEA:17105]
Member: 8-amino-7-oxononanoate synthase (EC 2.3.1.47). Genes: bioF (NRG857_03455, A0A0H3EGP3)
  6-carboxyhexanoyl-[ACP] + L-alanine + H(+) = (8S)-8-amino-7-oxononanoate + holo-[ACP] + CO2 [RHEA:42288]
Member: pimeloyl-[acyl-carrier protein] methyl ester esterase (EC 3.1.1.85). Genes: bioH (NRG857_16890, A0A0H3EPW6)
  6-carboxyhexanoyl-[ACP] methyl ester + H2O = 6-carboxyhexanoyl-[ACP] + methanol + H(+) [RHEA:42700]
